Organism: Syntrophobotulus glycolicus DSM 8271, genome GCF_000190635.1 (Clostridia); 3 of 8 orthologous groups of one pathway present.

- Rpe, Ribulose-5-phosphate 3-epimerase (COG0036; EC 5.1.3.1): SGLY_RS11700 (WP_013625485.1, 218 aa)
- RpiB, Ribose 5-phosphate isomerase B (COG0698; EC 5.3.1.6): SGLY_RS16425 (WP_013626272.1, 146 aa)
- TalB, Transaldolase (COG0176; EC 2.2.1.2): SGLY_RS16470 (WP_013626281.1, 212 aa)
Not found in this genome: Zwf (COG0364), Pgl (COG0363), Gnd (COG0362), RpiA (COG0120), TktA (COG0021)

Pathway or system: Pentose phosphate pathway.
